Clusters of the STRING functional association network
Organism: Oryza sativa Japonica Group
Each line gives the genes, then the name.

OJ1364E02.13, CFBP1, Q5JK10_ORYSJ, Q655Y9_ORYSJ, Q7XWP9_ORYSJ -> Fructose-1,6-bisphosphatase, and Transketolase family
Q0J9L5_ORYSJ, Q10CI1_ORYSJ, BURP13, Q7G7I8_ORYSJ, Q7XT29_ORYSJ, Q84PC5_ORYSJ -> Mixed, incl. Exine, and Hydrophobic seed protein domain
A0A0P0WH57, A0A0P0WRJ9, A0A0P0WSV0, A0A0P0XTY0, A0A0P0XUQ0, C7J1V7_ORYSJ, CLA1, Q10CS9_ORYSJ, Q10M94_ORYSJ, G6PGH2, OJ1531_B07.11, Q69TT2_ORYSJ, Q6I575_ORYSJ, Q6K5H5_ORYSJ, OsJ_23394, OsJ_024061, Q6Z8F4_ORYSJ, OsJ_027038, Q6ZEZ2_ORYSJ, OsJ_010814, Q75IZ9_ORYSJ, Q7EYK9_ORYSJ, Q7X7I6_ORYSJ, Q7XVP0_ORYSJ, Q8LHG8_ORYSJ, Q948H5_ORYSJ, G6PGH1, RPE1_ORYSJ, RPE -> Pentose phosphate pathway
A0A0P0WRJ9, Q10M94_ORYSJ, G6PGH2, OJ1531_B07.11, Q6K5H5_ORYSJ, OsJ_024061, OsJ_027038, OsJ_010814, Q75IZ9_ORYSJ, Q7EYK9_ORYSJ, Q7X7I6_ORYSJ, G6PGH1 -> Pentose-phosphate shunt, oxidative branch
Q10M94_ORYSJ, G6PGH2, OJ1531_B07.11, Q75IZ9_ORYSJ, Q7EYK9_ORYSJ, G6PGH1 -> Pentose-phosphate shunt, oxidative branch
A0A0P0WH57, C7J1V7_ORYSJ, CLA1, Q10CS9_ORYSJ, Q69TT2_ORYSJ, OsJ_23394, Q6Z8F4_ORYSJ, Q6ZEZ2_ORYSJ, Q7XVP0_ORYSJ, Q8LHG8_ORYSJ, RPE1_ORYSJ, RPE -> Mixed, incl. Pentose-phosphate shunt, non-oxidative branch, and Phosphoribulokinase
Q10CS9_ORYSJ, Q6Z8F4_ORYSJ, Q6ZEZ2_ORYSJ, Q7XVP0_ORYSJ, RPE1_ORYSJ, RPE -> Pentose-phosphate shunt, non-oxidative branch
A0A0P0WH57, CLA1, Q69TT2_ORYSJ, OsJ_23394, Q8LHG8_ORYSJ -> Transketolase binding site, and Cupin domain
A0A0P0V2K0, A0A0P0V4B0, A0A0P0V6N3, A0A0P0VU40, A0A0P0WML7, A0A0P0Y7S8, A0A0P0YCS6, B9FLB9_ORYSJ, P5CS1, GLN1-2, GLN2, GLN1-1, OJ1214_E03.1, Q0IUU9_ORYSJ, Q0IX96_ORYSJ, GLT1_ORYSJ, Q10E52_ORYSJ, Q10H87_ORYSJ, ASNS1_ORYSJ, Q336U3_ORYSJ, GDH2, OJ1001_B06.12, GLN1-3, Q5VQP1_ORYSJ, Q69P84_ORYSJ, GLU, Q6ASV4_ORYSJ, Q6ERP0_ORYSJ, Q6H627_ORYSJ, NIT4, Q6H851_ORYSJ, Q6YSB2_ORYSJ, OJ1119_C05.10, GABA-T, Q7XMP7_ORYSJ, OSL2, Q7XV14_ORYSJ, Q7XV18_ORYSJ, GAD3, GDH1, Q8GT01_ORYSJ, Q8H530_ORYSJ, P5CS2, Aldh2a -> Alanine, aspartate and glutamate metabolism, and Aldehyde dehydrogenase family
A0A0P0V2K0, A0A0P0V4B0, A0A0P0V6N3, A0A0P0VU40, A0A0P0WML7, A0A0P0Y7S8, A0A0P0YCS6, B9FLB9_ORYSJ, P5CS1, GLN1-2, GLN2, GLN1-1, OJ1214_E03.1, Q0IUU9_ORYSJ, Q0IX96_ORYSJ, GLT1_ORYSJ, Q10E52_ORYSJ, Q336U3_ORYSJ, GDH2, GLN1-3, Q5VQP1_ORYSJ, Q69P84_ORYSJ, GLU, Q6ERP0_ORYSJ, Q6H627_ORYSJ, Q6YSB2_ORYSJ, OJ1119_C05.10, GABA-T, OSL2, Q7XV14_ORYSJ, Q7XV18_ORYSJ, GDH1, Q8GT01_ORYSJ, Q8H530_ORYSJ, P5CS2, Aldh2a -> Glutamate and glutamine metabolism, and Glutamate metabolic process
A0A0P0V4B0, A0A0P0V6N3, A0A0P0VU40, A0A0P0Y7S8, A0A0P0YCS6, B9FLB9_ORYSJ, P5CS1, GLN1-2, GLN2, GLN1-1, OJ1214_E03.1, Q0IUU9_ORYSJ, Q0IX96_ORYSJ, GLT1_ORYSJ, Q10E52_ORYSJ, Q336U3_ORYSJ, GDH2, GLN1-3, GLU, Q6ERP0_ORYSJ, Q6H627_ORYSJ, GABA-T, GDH1, Q8GT01_ORYSJ, P5CS2 -> Glutamate and glutamine metabolism, and Glutamate synthase activity
A0A0P0V4B0, A0A0P0V6N3, A0A0P0Y7S8, A0A0P0YCS6, GLN1-2, GLN2, GLN1-1, OJ1214_E03.1, Q0IUU9_ORYSJ, Q0IX96_ORYSJ, GLT1_ORYSJ, Q10E52_ORYSJ, GDH2, GLN1-3, GLU, Q6ERP0_ORYSJ, Q6H627_ORYSJ, GDH1 -> Oxidoreductase activity, acting on the CH-NH2 group of donors, NAD or NADP as acceptor, and Glutamine biosynthetic process
A0A0P0V4B0, A0A0P0V6N3, A0A0P0Y7S8, GLN1-2, GLN2, GLN1-1, OJ1214_E03.1, Q0IX96_ORYSJ, GLT1_ORYSJ, GDH2, GLU, Q6ERP0_ORYSJ, GDH1 -> Oxidoreductase activity, acting on the CH-NH2 group of donors, NAD or NADP as acceptor, and Glutamine synthetase, catalytic domain
A0A0P0V4B0, A0A0P0V6N3, GLN2, OJ1214_E03.1, GDH2, GLU, Q6ERP0_ORYSJ -> Glutamate biosynthetic process, and Response to alkaline pH
A0A0P0Y7S8, GLN1-2, GLN1-1, GLT1_ORYSJ, GDH1 -> Glutamine synthetase, beta-Grasp domain, and Glutamate synthase, eukaryotic
A0A0P0VNV1, A0A0P0VQ91, B9G443_ORYSJ, Q0IYC2_ORYSJ, Q0JHK0_ORYSJ, Q60EV1_ORYSJ -> Mixed, incl. Class XI myosin, cargo binding domain, and WPP domain-interacting tail-anchored protein
B9FLB9_ORYSJ, P5CS1, Q336U3_ORYSJ, Q8GT01_ORYSJ, P5CS2 -> Proline biosynthesis, and Proline catabolic process
A0A0P0V2K0, A0A0P0WML7, Q5VQP1_ORYSJ, Q69P84_ORYSJ, Q6YSB2_ORYSJ, OJ1119_C05.10, OSL2, Q7XV14_ORYSJ, Q7XV18_ORYSJ, Q8H530_ORYSJ, Aldh2a -> Mixed, incl. Glutamate decarboxylase, and 4-aminobutyrate transaminase activity
Q6YSB2_ORYSJ, OJ1119_C05.10, OSL2, Q7XV14_ORYSJ, Q7XV18_ORYSJ -> Glutamate decarboxylase, and 4-aminobutyrate transaminase activity
Q10H87_ORYSJ, ASNS1_ORYSJ, OJ1001_B06.12, Q6ASV4_ORYSJ, Q7XMP7_ORYSJ -> Asparagine synthase, and Asparaginase activity
OsASL1, A0A0N7KS03, A0A0P0UZY7, A0A0P0VI20, A0A0P0VQF9, A0A0P0VQK9, A0A0P0VXB7, A0A0P0VZY2, A0A0P0W4X4, A0A0P0W5H2, A0A0P0W6G1, A0A0P0WHN0, A0A0P0WJE4, A0A0P0WU26, A0A0P0X853, A0A0P0XI05, A0A0P0XPU2, A0A0P0Y1E8, A3AJD2_ORYSJ, B7FA89_ORYSJ, Q0D6N1_ORYSJ, Q0JA59_ORYSJ, OAT, AGD2, ARGJ_ORYSJ, Q10SL7_ORYSJ, DAPF, Q2QVC1_ORYSJ, OsAGK2, Q69TX7_ORYSJ, ARGC_ORYSJ, Q6K2K1_ORYSJ, ALD1, Q6YVI0_ORYSJ, LYSA, Q6ZGS9_ORYSJ, ARG1, Q7XU28_ORYSJ, Q8LN35_ORYSJ, CPA, Q94GD8_ORYSJ -> Arginine metabolic process, and Orn/DAP/Arg decarboxylase 2, N-terminal
OsASL1, A0A0N7KS03, A0A0P0UZY7, A0A0P0VI20, A0A0P0VXB7, A0A0P0VZY2, A0A0P0W4X4, A0A0P0W5H2, A0A0P0W6G1, A0A0P0WHN0, A0A0P0X853, A0A0P0XI05, A0A0P0Y1E8, A3AJD2_ORYSJ, Q0D6N1_ORYSJ, OAT, AGD2, ARGJ_ORYSJ, Q10SL7_ORYSJ, DAPF, Q2QVC1_ORYSJ, OsAGK2, Q69TX7_ORYSJ, ARGC_ORYSJ, Q6K2K1_ORYSJ, ALD1, Q6YVI0_ORYSJ, LYSA, Q6ZGS9_ORYSJ, ARG1, Q7XU28_ORYSJ, Q8LN35_ORYSJ, Q94GD8_ORYSJ -> Arginine biosynthetic process, and Lysine biosynthesis
OsASL1, A0A0N7KS03, A0A0P0UZY7, A0A0P0VXB7, A0A0P0VZY2, A0A0P0W4X4, A0A0P0W5H2, A0A0P0WHN0, A0A0P0X853, A0A0P0XI05, A0A0P0Y1E8, A3AJD2_ORYSJ, Q0D6N1_ORYSJ, OAT, ARGJ_ORYSJ, Q2QVC1_ORYSJ, OsAGK2, Q69TX7_ORYSJ, ARGC_ORYSJ, Q6K2K1_ORYSJ, Q6YVI0_ORYSJ, Q6ZGS9_ORYSJ, ARG1, Q7XU28_ORYSJ, Q8LN35_ORYSJ, Q94GD8_ORYSJ -> Arginine biosynthetic process, and Aminoacylase activity
OsASL1, A0A0N7KS03, A0A0P0UZY7, A0A0P0VXB7, A0A0P0W4X4, A0A0P0WHN0, A0A0P0X853, A0A0P0XI05, A0A0P0Y1E8, A3AJD2_ORYSJ, Q0D6N1_ORYSJ, ARGJ_ORYSJ, Q2QVC1_ORYSJ, OsAGK2, Q69TX7_ORYSJ, ARGC_ORYSJ, Q6YVI0_ORYSJ, Q6ZGS9_ORYSJ, Q7XU28_ORYSJ -> Arginine biosynthetic process
OsASL1, A0A0P0UZY7, A0A0P0VXB7, A0A0P0X853, A3AJD2_ORYSJ, Q0D6N1_ORYSJ, ARGJ_ORYSJ, Q2QVC1_ORYSJ, OsAGK2, ARGC_ORYSJ -> Arginine biosynthetic process
A3AJD2_ORYSJ, Q0D6N1_ORYSJ, ARGJ_ORYSJ, OsAGK2, ARGC_ORYSJ -> Methione N-acyltransferase activity, and Arginine binding
A0A0P0XI05, A0A0P0Y1E8, Q69TX7_ORYSJ, Q6YVI0_ORYSJ, Q6ZGS9_ORYSJ -> Aminoacylase activity, and Arginosuccinate synthase
OAT, Q6K2K1_ORYSJ, ARG1, Q8LN35_ORYSJ, Q94GD8_ORYSJ -> Ornithine metabolic process, and Urea cycle
A0A0P0VI20, A0A0P0W6G1, AGD2, Q10SL7_ORYSJ, DAPF, ALD1, LYSA -> Mixed, incl. LL-diaminopimelate aminotransferase/aminotransferase ALD1, and Lysine biosynthesis
A0A0P0VQK9, A0A0P0WU26, A0A0P0XPU2, B7FA89_ORYSJ, Q0JA59_ORYSJ, CPA -> Putrescine metabolic process, and Saccharopine dehydrogenase activity
A0A0P0Y942, EXPA4, EXPB3, GLU5, GLU14, EXPB6 -> Mixed, incl. Carbohydrate binding domain CBM49, and Major pollen allergen Lol pI
A0A0P0V1M3, A0A0P0V7A3, A0A0P0VX85, A0A0P0W981, A0A0P0WA13, A0A0P0WSQ0, A0A0P0WYK7, A0A0P0WZL3, A0A0P0XPG5, A0A0P0Y248, GDCSH, NAL1, C7IY93_ORYSJ, Q0DVK1_ORYSJ, Q0DWG5_ORYSJ, Q10R45_ORYSJ, Q2QP28_ORYSJ, Q2QT32_ORYSJ, Q2R0W7_ORYSJ, Q5VNV1_ORYSJ, Q5WN02_ORYSJ, Q655T6_ORYSJ, Q65WV6_ORYSJ, Q69IN1_ORYSJ, Q69QN3_ORYSJ, Q69UU3_ORYSJ, Q6H713_ORYSJ, Q6K2P4_ORYSJ, Q6Z4D5_ORYSJ, Q6ZAA5_ORYSJ, Q6ZFI6_ORYSJ, Q75HP7_ORYSJ, Q7X634_ORYSJ, Q7XMP6_ORYSJ, Q7XPR2_ORYSJ, SERR, Q851Z1_ORYSJ, Q8LMR0_ORYSJ, Q8LN38_ORYSJ -> Mixed, incl. Glycine metabolic process, and Serine biosynthesis
A0A0P0V1M3, A0A0P0V7A3, A0A0P0VX85, A0A0P0WYK7, A0A0P0XPG5, A0A0P0Y248, GDCSH, C7IY93_ORYSJ, Q10R45_ORYSJ, Q2QP28_ORYSJ, Q2QT32_ORYSJ, Q5VNV1_ORYSJ, Q5WN02_ORYSJ, Q655T6_ORYSJ, Q65WV6_ORYSJ, Q69IN1_ORYSJ, Q69UU3_ORYSJ, Q6H713_ORYSJ, Q6K2P4_ORYSJ, Q6ZFI6_ORYSJ, Q7X634_ORYSJ, Q7XPR2_ORYSJ, Q851Z1_ORYSJ -> Glycine metabolic process, and Alanine-glyoxylate transaminase activity
A0A0P0V7A3, A0A0P0WYK7, GDCSH, C7IY93_ORYSJ, Q2QT32_ORYSJ, Q5VNV1_ORYSJ, Q5WN02_ORYSJ, Q655T6_ORYSJ, Q69IN1_ORYSJ, Q6H713_ORYSJ, Q6K2P4_ORYSJ, Q7XPR2_ORYSJ -> Glycine catabolic process, and Tetrahydrofolate dehydrogenase/cyclohydrolase
A0A0P0V7A3, GDCSH, Q2QT32_ORYSJ, Q655T6_ORYSJ, Q7XPR2_ORYSJ -> Glycine catabolic process
A0A0P0V1M3, A0A0P0VX85, A0A0P0XPG5, A0A0P0Y248, Q10R45_ORYSJ, Q2QP28_ORYSJ, Q65WV6_ORYSJ, Q69UU3_ORYSJ, Q6ZFI6_ORYSJ, Q7X634_ORYSJ -> Alanine-glyoxylate transaminase activity, and MTOX family
A0A0P0VX85, Q10R45_ORYSJ, Q65WV6_ORYSJ, Q69UU3_ORYSJ, Q6ZFI6_ORYSJ -> Alanine-glyoxylate transaminase activity
A0A0P0W981, A0A0P0WA13, A0A0P0WSQ0, A0A0P0WZL3, Q0DVK1_ORYSJ, Q0DWG5_ORYSJ, Q2R0W7_ORYSJ, Q6ZAA5_ORYSJ, Q75HP7_ORYSJ, Q7XMP6_ORYSJ, SERR, Q8LMR0_ORYSJ, Q8LN38_ORYSJ -> Serine biosynthesis, and Developmental induction
A0A0P0WA13, A0A0P0WZL3, Q0DVK1_ORYSJ, Q6ZAA5_ORYSJ, Q8LMR0_ORYSJ -> Serine biosynthesis, and Developmental induction
A0A0P0UZH5, A0A0P0WK03, A0A0P0X3I2, A0A0P0XHL9, B9FM04_ORYSJ, Q0D564_ORYSJ, URED, Q0E4G1_ORYSJ, Q0J1E1_ORYSJ, Q0JH25_ORYSJ, Q0JHB3_ORYSJ, Q10D68_ORYSJ, Q10T42_ORYSJ, Q2QWF3_ORYSJ, Q2QX67_ORYSJ, B1046G12.39, Q69U62_ORYSJ, Q6I5V5_ORYSJ, Q6YXG8_ORYSJ, Q6YZX5_ORYSJ, Q6Z4D6_ORYSJ, Q6ZK11_ORYSJ, Q6ZKK5_ORYSJ, Q850Z8_ORYSJ, P0648C09.14 -> De novo IMP biosynthetic process, and Tetrahydrofolate interconversion
